Pyrimidine metabolism in Candidatus Nanosynbacter featherlites
Subsystem of 2572088.3 (emmamglass/ProbioticsAndWomensHealth), a genome-scale metabolic model of Candidatus Nanosynbacter featherlites. It holds 29 reactions and 18 genes.
The model file names no subsystems; reactions are grouped by the subsystem or pathway that their identifiers have in BiGG, VMH, KEGG or MetaCyc, so a group may be only a fragment of its pathway.
Gene identifiers with a prefix, such as sox:TM7x_00650, appear to be sequence matches in KEGG and can belong to other species.

1. CARBPSYN-RXN (rxn38060_c), EC 6.3.5.5
   2 ATP + L-Glutamine + H2CO3 + H2O -> 2 ADP + Phosphate + L-Glutamate + 2 H+ + Carbamoylphosphate  (cytosol)
   Genes: haxi:HAALTHF_04080n

2. (S)-dihydroorotate:quinone oxidoreductase (rxn31423_c), EC 1.3.5.2
   S-Dihydroorotate + Chinone <-> Orotate + Quinol  (cytosol)
   Genes: sox:TM7x_00650

3. (S)-Dihydroorotate:Nad+ Oxidoreductase (rxn01361_c), EC 1.3.1.14, 1.3.3.2
   NAD + S-Dihydroorotate <-> NADH + H+ + Orotate  (cytosol)
   Genes: ape:APE_0260.1

4. P1,P4-Bis(5'-Uridyl)-Tetraphosphate Uridylohydrolase (rxn00714_c), EC 3.6.1.17
   UppppU + H2O -> UTP + UMP + H+  (cytosol)
   Genes: tne:Tneu_1020

5. CTP aminohydrolase (rxn00407_c), EC 3.5.4.13
   CTP + H2O + H+ <-> NH3 + UTP  (cytosol)
   Genes: sox:TM7x_02095

6. CTP synthase (rxn33242_c), EC 6.3.4.2
   H2O + ATP + L-Glutamine + UTP -> ADP + Phosphate + L-Glutamate + CTP + 2 H+  (cytosol)
   Genes: sbe:RAAC3_TM7C01G0378

7. ATP:CDP phosphotransferase (rxn32981_c), EC 2.7.4.6
   ATP + CDP <-> ADP + CTP  (cytosol)
   Genes: sox:TM7x_00485

8. Utp:Ammonia Ligase (Adp-Forming) (rxn32058_c), EC 6.3.4.2
   ATP + NH3 + UTP -> ADP + Phosphate + CTP + 2 H+  (cytosol)
   Genes: sbe:RAAC3_TM7C01G0378

9. ATP:UDP phosphotransferase (rxn33550_c), EC 2.7.4.6
   ATP + UDP <-> ADP + UTP  (cytosol)
   Genes: sox:TM7x_00485

10. Ump Kinase (rxn32095_c), EC 2.7.4.14, 2.7.4.22, 2.7.4.4
   ATP + H+ + UMP <-> ADP + UDP  (cytosol)
   Genes: saal:L336_0877

11. Rxnqt-4150 (rxn31059_c), EC 3.1.3.5
   H2O + UMP -> Uridine + Phosphate  (cytosol)
   Genes: aio:EXH44_09750

12. Atp:2'-Deoxy-5-Hydroxymethylcytidine-5'-Diphosphate Phosphotransferase (rxn00107_c), EC 2.7.4.6
   2'-Deoxy-5-hydroxymethylcytidine-5'-diphosphate + ATP <-> 2'-Deoxy-5-hydroxymethylcytidine-5'-triphosphate + ADP  (cytosol)
   Genes: sox:TM7x_00485

13. 5'-Nucleotidase (Dcmp) (rxn29952_c), EC 3.1.3.-, 3.1.3.5
   dCMP + H2O -> Deoxycytidine + Phosphate  (cytosol)
   Genes: aio:EXH44_09750

14. Cytidine-5'-Monophosphate Phosphohydrolase (rxn32982_c), EC 3.1.3.5, 3.1.3.91
   H2O + CMP -> Cytidine + Phosphate  (cytosol)
   Genes: aio:EXH44_09750

15. 5-Methylcytosine aminohydrolase (rxn01025_c), EC 3.5.4.1
   5-Methylcytosine + H2O + H+ <-> Thymine + NH3  (cytosol)
   Genes: hea:HL652_14505

16. Cytosine aminohydrolase (rxn00717_c), EC 3.5.4.1
   Cytosine + H2O + H+ -> Uracil + NH3  (cytosol)
   Genes: hea:HL652_14505

17. dCMP aminohydrolase (rxn01217_c), EC 3.5.4.12
   dCMP + H2O + H+ <-> dUMP + NH3  (cytosol)

18. 5,10-Methylenetetrahydrofolate:dUMP C-methyltransferase (rxn32556_c), EC 2.1.1.45
   dUMP + 5-10-Methylenetetrahydrofolate -> dTMP + Dihydrofolate  (cytosol)
   Genes: sox:TM7x_02105

19. Thymidylate Kinase (rxn33672_c), EC 2.7.4.12, 2.7.4.13, 2.7.4.9
   ATP + H+ + dTMP <-> ADP + dTDP  (cytosol)
   Genes: sox:TM7x_02085

20. Dtdp Phosphotransferase (rxn32898_c), EC 2.7.4.6
   dTDP + ATP <-> TTP + ADP  (cytosol)
   Genes: sox:TM7x_00485

21. 5'-nucleotidase (dTMP) (rxn29955_c), EC 3.1.3.35, 3.1.3.5
   H2O + dTMP -> Thymidine + Phosphate  (cytosol)
   Genes: aio:EXH44_09750

22. ATP:dUMP phosphotransferase (rxn30447_c), EC 2.7.4.4, 2.7.4.9
   ATP + H+ + dUMP <-> ADP + dUDP  (cytosol)
   Genes: sox:TM7x_02085

23. 2'-Deoxyuridine 5'-diphosphate:oxidized-thioredoxin (rxn30431_c), EC 1.17.4.1
   UDP + trdrd <-> dUDP + trdox + H2O  (cytosol)
   Genes: sox:TM7x_00230 or sox:TM7x_00225 or sfc:Spiaf_0746

24. Dudp Phosphotransferase (rxn33340_c), EC 2.7.4.6
   ATP + dUDP <-> ADP + dUTP  (cytosol)
   Genes: sox:TM7x_00485

25. Dctp Deaminase (rxn32567_c), EC 3.5.4.13
   dCTP + H2O + H+ <-> dUTP + NH3  (cytosol)
   Genes: sox:TM7x_02095

26. 2'-Deoxycytidine diphosphate:oxidized-thioredoxin 2'-oxidoreductase (rxn30430_c), EC 1.17.4.1
   CDP + trdrd <-> dCDP + H2O + trdox  (cytosol)
   Genes: sox:TM7x_00230 or sox:TM7x_00225 or sfc:Spiaf_0746

27. Dcdp Phosphotransferase (rxn32308_c), EC 2.7.4.6
   ATP + dCDP <-> ADP + dCTP  (cytosol)
   Genes: sox:TM7x_00485

28. Thioredoxin Reductase (Nadph) (rxn32758_c), EC 1.6.4.5, 1.8.1.9
   NADPH + H+ + trdox <-> NADP + trdrd  (cytosol)
   Genes: kyr:CVV65_01460 or sox:TM7x_02470 or tsm:ASU32_13775

29. 5'-Nucleotidase (Dump) (rxn29956_c), EC 3.1.3.5
   H2O + dUMP -> Deoxyuridine + Phosphate  (cytosol)
   Genes: aio:EXH44_09750

Genes: haxi:HAALTHF_04080n, sox:TM7x_00650, tne:Tneu_1020, sox:TM7x_00230, sox:TM7x_00225, sfc:Spiaf_0746, saal:L336_0877, sox:TM7x_02095, sbe:RAAC3_TM7C01G0378, sox:TM7x_00485, sox:TM7x_02105, sox:TM7x_02085, kyr:CVV65_01460, sox:TM7x_02470, tsm:ASU32_13775, ape:APE_0260.1, aio:EXH44_09750, hea:HL652_14505